Organism: Spelaeicoccus albus. Proteins placed by automatic annotation (unreviewed entries).

Member: trehalose-phosphatase (EC 3.1.3.12). Genes: BJY26_000266 (A0A7Z0A9R3)
  alpha,alpha-trehalose 6-phosphate + H2O = alpha,alpha-trehalose + phosphate [RHEA:23420]
Other members. Genes: BJY26_001735 (A0A7Z0IH06)

Pathway: trehalose biosynthesis (glycan biosynthesis) in Spelaeicoccus albus.
